Glycerophospholipid metabolism in Mycolicibacterium psychrotolerans

Class: Membrane lipid metabolism. Proteins placed by automatic annotation (unreviewed entries).

Member: glycerol-3-phosphate dehydrogenase [NAD(P)(+)] (EC 1.1.1.94); glycerol-3-phosphate dehydrogenase (NAD(+)) (EC 1.1.1.8). Genes: gpsA2 (MPSYJ_01510, A0A7I7M3X4), gpsA (MPSYJ_45230, A0A7I7MGU1)
  sn-glycerol 3-phosphate + NAD(+) = dihydroxyacetone phosphate + NADH + H(+) [RHEA:11092]
  sn-glycerol 3-phosphate + NADP(+) = dihydroxyacetone phosphate + NADPH + H(+) [RHEA:11096]
